alpha-Linolenic acid metabolism - Ochotona curzoniae (black-lipped pika)
KEGG pathway ocz00592
Organism: Ochotona curzoniae (black-lipped pika) (Eukaryotes > Animals > Mammals > Lagomorpha)
Projected from a reference pathway through KEGG orthologs, so not all of it need apply to this organism.
Class: Metabolism > Lipid metabolism

Reactions
- OPC8-CoA => trans-2-Enoyl-OPC8-CoA. OPC8-CoA + FAD <=> trans-2-Enoyl-OPC8-CoA + FADH2 (R07888, EC 1.3.3.6). Catalysed by acyl-CoA oxidase: ACOX3 (121146652), ACOX1 (121162555).
- 3-Oxo-OPC8-CoA => OPC6-CoA. OPC6-CoA + Acetyl-CoA <=> CoA + 3-Oxo-OPC8-CoA (R07891, EC 2.3.1.16). Catalysed by acetyl-CoA acyltransferase 1: ACAA1 (121145712), 121145749.
- OPC6-CoA => trans-2-Enoyl-OPC6-CoA. OPC6-CoA + FAD <=> trans-2-Enoyl-OPC6-CoA + FADH2 (R07892, EC 1.3.3.6). Catalysed by acyl-CoA oxidase: ACOX3, ACOX1.
- 3-Oxo-OPC6-CoA => OPC4-CoA. OPC4-CoA + Acetyl-CoA <=> CoA + 3-Oxo-OPC6-CoA (R07895, EC 2.3.1.16). Catalysed by acetyl-CoA acyltransferase 1: ACAA1, 121145749.
- OPC4-CoA => trans-2-Enoyl-OPC4-CoA. OPC4-CoA + FAD <=> trans-2-Enoyl-OPC4-CoA + FADH2 (R07896, EC 1.3.3.6). Catalysed by acyl-CoA oxidase: ACOX3, ACOX1.
- 3-Oxo-OPC4-CoA => (+)-7-Isojasmonic acid CoA. (+)-7-Isojasmonic acid CoA + Acetyl-CoA <=> CoA + 3-Oxo-OPC4-CoA (R07899, EC 2.3.1.16). Catalysed by acetyl-CoA acyltransferase 1: ACAA1, 121145749.
- (9Z,12Z,15Z)-Octadecatrienoic acid => Stearidonic acid. (9Z,12Z,15Z)-Octadecatrienoic acid + Reduced acceptor + Oxygen <=> Stearidonic acid + Acceptor + 2 H2O (R07861, EC 1.14.19.-). Catalysed by acyl-CoA 6-desaturase (Delta-6 desaturase): FADS2 (121157655).
- Phosphatidylcholine => (9Z,12Z,15Z)-Octadecatrienoic acid. Phosphatidylcholine + H2O <=> 1-Acyl-sn-glycero-3-phosphocholine + (9Z,12Z,15Z)-Octadecatrienoic acid (R07859, EC 3.1.1.4). Catalysed by secretory phospholipase A2: PLA2G12A (121147364), PLA2G10 (121151876), PLA2G12B (121153505), 121161323, 121161324, PLA2G2E (121161385), 121161386, PLA2G5 (121161387), PLA2G2F (121161388), PLA2G2C (121161389), PLA2G2D (121161390), PLA2G3 (121171877), PLA2G1B (121172092); phospholipase B1, membrane-associated: PLB1 (121164620), 121166264; cytosolic phospholipase A2: PLA2G4D (121148387), 121148749, PLA2G4E (121149165), PLA2G4F (121149205), PLA2G4C (121154837), PLA2G4A (121159915), 121168189, 121168193, 121168201, 121168202; calcium-independent phospholipase A2: PLA2G6 (121160307); HRAS-like suppressor 3: 121150109, 121150305.
- Phosphatidylcholine => (9Z,12Z,15Z)-Octadecatrienoic acid. Phosphatidylcholine + H2O <=> 2-Acyl-sn-glycero-3-phosphocholine + (9Z,12Z,15Z)-Octadecatrienoic acid (R07860, EC 3.1.1.32). Catalysed by HRAS-like suppressor 3: 121150109, 121150305.
